Tricarboxylic acid cycle in Streptococcus henryi

Class: Carbohydrate metabolism. Proteins placed by automatic annotation (unreviewed entries).

Sub-pathway: isocitrate from oxaloacetate
Step 1 of 2: citrate synthase (unknown stereospecificity) (EC 2.3.3.16); citrate (Si)-synthase (EC 2.3.3.1). Genes: SAMN02910293_00210 (A0A1G6A8H4)
  oxaloacetate + acetyl-CoA + H2O = citrate + CoA + H(+) [RHEA:16845]
Step 2 of 2: aconitate hydratase (EC 4.2.1.3). Genes: SAMN02910293_00209 (A0A1G6A7J8)
  citrate = D-threo-isocitrate [RHEA:10336]
